Organism: Aerosticca soli. Proteins placed by automatic annotation (unreviewed entries).

Sub-pathway: glutaryl-CoA from L-lysine
Step 6 of 6: dihydrolipoyllysine-residue succinyltransferase (EC 2.3.1.61). Genes: ALSL_0627 (A0A2Z6E3E1)
  N(6)-[(R)-dihydrolipoyl]-L-lysyl-[protein] + succinyl-CoA = N(6)-[(R)-S(8)-succinyldihydrolipoyl]-L-lysyl-[protein] + CoA [RHEA:15213]

Pathway: L-lysine degradation via saccharopine pathway (amino-acid degradation) in Aerosticca soli.
